DTDP-L-rhamnose biosynthesis in Sporolactobacillus nakayamae

Class: Carbohydrate biosynthesis. Proteins placed by automatic annotation (unreviewed entries).

Member: dTDP-4-dehydrorhamnose 3,5-epimerase (EC 5.1.3.13). Genes: SAMN02982927_03392 (A0A1I2W9L4)
  dTDP-4-dehydro-6-deoxy-alpha-D-glucose = dTDP-4-dehydro-beta-L-rhamnose [RHEA:16969]
Other members. Genes: SAMN02982927_03390 (A0A1I2W3Y7)
